A KEGG organism pathway
Organism: Prunus mume (Japanese apricot) (Eukaryotes > Plants > Eudicots > Rose family)
Genes are placed on KEGG's reference pathway by orthology. The organism may not use every step.

Genes:
  ALB4 (103321883): ALBINO3-like protein 1, chloroplastic [K03217]
  ALB3 (103323120): inner membrane protein PPF-1, chloroplastic [K03217]
  103332243: mitochondrial inner membrane protein OXA1-like isoform X1 [K03217]
  103337648: mitochondrial inner membrane protein OXA1 [K03217]
  SECA2 (103319773): protein translocase subunit SECA2, chloroplastic [K03070; EC 7.4.2.8]
  AGY1 (103327255): protein translocase subunit SecA, chloroplastic [K03070; EC 7.4.2.8]
  103328099: signal recognition particle 54 kDa protein 2 [K03106; EC 3.6.5.4]
  CPSRP54 (103341764): signal recognition particle 54 kDa protein, chloroplastic [K03106; EC 3.6.5.4]
  CPFTSY (103331861): cell division protein FtsY homolog, chloroplastic [K03110]
  SCY1 (103323328): preprotein translocase subunit SCY1, chloroplastic [K10956]
  103324898: protein transport protein Sec61 subunit alpha [K10956]
  103325971: protein transport protein Sec61 subunit alpha [K10956]
  103342712: protein transport protein Sec61 subunit alpha-like [K10956]
  LOC103325033 (103325033): LOW QUALITY PROTEIN: protein transport protein Sec61 subunit beta [K09481]
  LOC103331695 (103331695): protein transport protein Sec61 subunit beta [K09481]
  103330330: protein transport protein Sec61 subunit gamma [K07342]
  103335672: uncharacterized protein LOC103335672 isoform X1 [K07342]
  103336992: protein transport protein Sec61 subunit gamma-like [K07342]
  103326842: uncharacterized protein LOC103326842 [K12275]
  LOC103333710 (103333710): dnaJ protein ERDJ2A-like [K09540]
  LOC103337817 (103337817): luminal-binding protein 5 [K09490; EC 5.6.1.10]
  BIP3 (103344590): luminal-binding protein 5 isoform X1 [K09490; EC 5.6.1.10]
  103334154: signal recognition particle 9 kDa protein [K03109]
  103319075: signal recognition particle 14 kDa protein [K03104]
  103321959: signal recognition particle subunit SRP72 [K03108]
  103338147: signal recognition particle subunit SRP68 [K03107]
  103335552: signal recognition particle 19 kDa protein [K03105]
  103341280: signal recognition particle receptor subunit alpha homolog [K13431]
  103326931: signal recognition particle receptor subunit beta-like [K12272]
  103336860: signal recognition particle receptor subunit beta-like [K12272]
  LOC103331956 (103331956): ATPase ASNA1 homolog [K01551; EC 7.3.2.7, 7.3.-.-]
  LOC103332349 (103332349): ATPase ASNA1 homolog [K01551; EC 7.3.2.7, 7.3.-.-]
  103332410: Golgi to ER traffic protein 4 homolog [K23387]
  LOC103341205 (103341205): large proline-rich protein bag6-A isoform X1 [K23390]
  TPR8 (103319918): small glutamine-rich tetratricopeptide repeat-containing protein beta [K16365]
  103340324: uncharacterized protein LOC103340324 [K22384]
  103340325: uncharacterized protein LOC103340325 [K22384]
  103323373: transmembrane protein 208 homolog [K27164]
  103318639: sec-independent protein translocase protein TATA, chloroplastic [K03116]
  APG2 (103341547): sec-independent protein translocase protein TATC, chloroplastic [K03118]
  103319782: chloroplast processing peptidase-like [K03100; EC 3.4.21.89]
  103320920: thylakoidal processing peptidase 1, chloroplastic-like [K03100; EC 3.4.21.89]
  PLSP1 (103340969): chloroplast processing peptidase [K03100; EC 3.4.21.89]
  103322051: probable signal peptidase complex subunit 1 [K12946; EC 3.4.-.-]
  103320750: probable signal peptidase complex subunit 2 [K12947; EC 3.4.-.-]
  103332746: probable signal peptidase complex subunit 2 [K12947; EC 3.4.-.-]
  103344667: signal peptidase complex subunit 3B-like [K12948; EC 3.4.-.-]
  103341056: signal peptidase complex catalytic subunit SEC11C-like [K13280; EC 3.4.21.89]
  103341952: signal peptidase complex catalytic subunit SEC11A [K13280; EC 3.4.21.89]
  103325096: mitochondrial inner membrane protease subunit 1-like [K09647; EC 3.4.21.-]
  103325806: mitochondrial inner membrane protease subunit 1 [K09647; EC 3.4.21.-]
  103342291: mitochondrial inner membrane protease subunit 1-like isoform X2 [K09647; EC 3.4.21.-]
  103342057: mitochondrial inner membrane protease subunit 2 [K09648; EC 3.4.21.-]

This pathway is Protein export - Prunus mume (Japanese apricot).
KEGG pathway pmum03060
Class: Genetic Information Processing > Folding, sorting and degradation

The protein export is the active transport of proteins from the cytoplasm to the exterior of the cell, or to the periplasmic compartment in Gram-negative bacteria. The sec dependent pathway is the general protein export system that transports newly synthesized proteins into or across the cell membrane. The translocation channel is formed from a conserved trimeric membrane protein complex, called the Sec61/SecY complex. The twin-arginine translocation (Tat) pathway is another protein transport system that transports folded proteins in bacteria, archaea, and chloroplasts. Many Tat systems comprise three functionally different membrane proteins, TatA, TatB, and TatC, but TatA and TatE seem to have overlapping functions, with TatA having by far the more important role.
